Pathway: Mismatch repair - Crinalium epipsammum
KEGG pathway cep03430
Organism: Crinalium epipsammum (Prokaryotes > Bacteria > Cyanobacteriota > Crinalium)
Projected from a reference pathway through KEGG orthologs, so not all of it need apply to this organism.
Class: Genetic Information Processing > Replication and repair

DNA mismatch repair (MMR) is a highly conserved biological pathway that plays a key role in maintaining genomic stability. MMR corrects DNA mismatches generated during DNA replication, thereby preventing mutations from becoming permanent in dividing cells. MMR also suppresses homologous recombination and was recently shown to play a role in DNA damage signaling. Defects in MMR are associated with genome-wide instability, predisposition to certain types of cancer including HNPCC, resistance to certain chemotherapeutic agents, and abnormalities in meiosis and sterility in mammalian systems. The Escherichia coli MMR pathway has been extensively studied and is well characterized. In E. coli, the mismatch-activated MutS-MutL-ATP complex licenses MutH to incise the nearest unmethylated GATC sequence. UvrD and an exonuclease generate a gap. This gap is filled by pol III and DNA ligase. The GATC sites are then methylated by Dam. Several human MMR proteins have been identified based on their homology to E. coli MMR proteins. These include human homologs of MutS and MutL. Although E. coli MutS and MutL proteins are homodimers, human MutS and MutL homologs are heterodimers. The role of hemimethylated dGATC sites as a signal for strand discrimination is not conserved from E. coli to human. Human MMR is presumed to be nick-directed in vivo, and is thought to discriminate daughter and template strands using a strand-specific nick.

Genes:
Cri9333_2068: DNA mismatch repair protein MutS [K03555]
Cri9333_4425: DNA mismatch repair protein MutL [K03572]
Cri9333_3826: UvrD/REP helicase [K03657; EC 5.6.2.4]
Cri9333_2027: UvrD/REP helicase [K03657; EC 5.6.2.4]
Cri9333_4958: UvrD/REP helicase [K03657; EC 5.6.2.4]
Cri9333_1710: Exodeoxyribonuclease VII large subunit [K03601; EC 3.1.11.6]
Cri9333_1711: Exodeoxyribonuclease VII small subunit [K03602; EC 3.1.11.6]
Cri9333_0162: putative exonuclease, RecJ [K07462; EC 3.1.-.-]
Cri9333_0083: exonuclease RecJ [K07462; EC 3.1.-.-]
Cri9333_3316: single-strand binding protein [K03111]
Cri9333_3144: DNA polymerase III, alpha subunit [K02337; EC 2.7.7.7]
Cri9333_0002: DNA polymerase III, beta subunit [K02338; EC 2.7.7.7]
Cri9333_1373: DNA polymerase III, subunits gamma and tau [K02343; EC 2.7.7.7]
Cri9333_0418: DNA polymerase III, subunits gamma and tau [K02343; EC 2.7.7.7]
Cri9333_2466: DNA polymerase III, delta subunit [K02340; EC 2.7.7.7]
Cri9333_0419: DNA polymerase III, delta subunit [K02340; EC 2.7.7.7]
Cri9333_2239: DNA polymerase III, delta prime subunit [K02341; EC 2.7.7.7]
Cri9333_2665: DNA ligase [K01972; EC 6.5.1.2]
Cri9333_4759: DNA adenine methylase [K06223; EC 2.1.1.72]
Cri9333_3226: DNA adenine methylase [K06223; EC 2.1.1.72]
